Ubiquinone biosynthesis in Colwellia psychrerythraea

Class: Cofactor biosynthesis. Proteins placed by automatic annotation (unreviewed entries).

Member: chorismate lyase (EC 4.1.3.40). Genes: ubiC (ND2E_2810, A0A099KRR8)
  chorismate = 4-hydroxybenzoate + pyruvate [RHEA:16505]
Member: 4-hydroxybenzoate polyprenyltransferase (EC 2.5.1.39). Genes: ubiA (ND2E_2811, A0A099KSD0)
  all-trans-octaprenyl diphosphate + 4-hydroxybenzoate = 4-hydroxy-3-(all-trans-octaprenyl)benzoate + diphosphate [RHEA:27782]
Member: 2-methoxy-6-polyprenyl-1,4-benzoquinol methylase (EC 2.1.1.201); demethylmenaquinone methyltransferase (EC 2.1.1.163). Genes: ubiE (ND2E_2966, A0A099KSU5)
  a 2-methoxy-6-(all-trans-polyprenyl)benzene-1,4-diol + S-adenosyl-L-methionine = a 5-methoxy-2-methyl-3-(all-trans-polyprenyl)benzene-1,4-diol + S-adenosyl-L-homocysteine + H(+) [RHEA:28286]
  a 2-demethylmenaquinol + S-adenosyl-L-methionine = a menaquinol + S-adenosyl-L-homocysteine + H(+) [RHEA:42640]
Member: 4-hydroxy-3-polyprenylbenzoate decarboxylase (EC 4.1.1.98). Genes: ubiD (ND2E_2887, A0A099KPI3)
  a 4-hydroxy-3-(all-trans-polyprenyl)benzoate + H(+) = a 2-(all-trans-polyprenyl)phenol + CO2 [RHEA:41680]
Member: 3-demethylubiquinol 3-O-methyltransferase (EC 2.1.1.64); 2-polyprenyl-6-hydroxyphenol methylase (EC 2.1.1.222). Genes: ubiG (ND2E_3648, A0A099KJH2)
  a 3-demethylubiquinol + S-adenosyl-L-methionine = a ubiquinol + S-adenosyl-L-homocysteine + H(+) [RHEA:44380]
  a 3-(all-trans-polyprenyl)benzene-1,2-diol + S-adenosyl-L-methionine = a 2-methoxy-6-(all-trans-polyprenyl)phenol + S-adenosyl-L-homocysteine + H(+) [RHEA:31411]
Other members. Genes: ND2E_0726 (A0A099K991), ND2E_0727 (A0A099KAJ2), ubiJ (ND2E_2967, A0A099KPN2), ND2E_2460 (A0A099KQF1), ubiB (ND2E_2968, A0A099KR88), ubiV (ND2E_2280, A0A099KSQ3), ubiK (ND2E_2971, A0A099KSU9), ubiU (ND2E_2281, A0A099KUM0), ubiT (ND2E_2282, A0A099KV66)
